Organism: Solanum melongena
Source: PlantRegMap (part 3 of 3)
Method: promoter scan with the factor's binding motif, no further support

Genes with the motif in their promoter, continued:
Sme2.5_09012.1_g00005.1, Sme2.5_00353.1_g00010.1, Sme2.5_02316.1_g00004.1, Sme2.5_00716.1_g00007.1, Sme2.5_00578.1_g00001.1, Sme2.5_01281.1_g00010.1, Sme2.5_01567.1_g00006.1, Sme2.5_00563.1_g00020.1, Sme2.5_06488.1_g00004.1, Sme2.5_16193.1_g00001.1, Sme2.5_11795.1_g00001.1, Sme2.5_00331.1_g00009.1, Sme2.5_00489.1_g00007.1, Sme2.5_20599.1_g00002.1, Sme2.5_05603.1_g00005.1, Sme2.5_02452.1_g00004.1, Sme2.5_07175.1_g00002.1, Sme2.5_00126.1_g00013.1, Sme2.5_07251.1_g00001.1, Sme2.5_00794.1_g00006.1, Sme2.5_00367.1_g00003.1, Sme2.5_05129.1_g00002.1, Sme2.5_06722.1_g00004.1, Sme2.5_05509.1_g00003.1, Sme2.5_03047.1_g00001.1,
Sme2.5_01545.1_g00009.1, Sme2.5_06406.1_g00003.1, Sme2.5_13616.1_g00002.1, Sme2.5_20382.1_g00001.1, Sme2.5_00838.1_g00004.1, Sme2.5_07647.1_g00003.1, Sme2.5_01174.1_g00007.1, Sme2.5_16338.1_g00001.1, Sme2.5_08356.1_g00003.1, Sme2.5_02056.1_g00002.1, Sme2.5_03059.1_g00004.1, Sme2.5_00821.1_g00004.1, Sme2.5_03382.1_g00002.1, Sme2.5_04086.1_g00002.1, Sme2.5_22545.1_g00001.1, Sme2.5_00347.1_g00005.1, Sme2.5_12746.1_g00001.1, Sme2.5_02369.1_g00008.1, Sme2.5_03004.1_g00012.1, Sme2.5_08949.1_g00003.1, Sme2.5_02367.1_g00002.1, Sme2.5_01912.1_g00003.1, Sme2.5_03535.1_g00002.1, Sme2.5_02442.1_g00003.1, Sme2.5_01724.1_g00011.1,
Sme2.5_00631.1_g00014.1, Sme2.5_00704.1_g00012.1, Sme2.5_03393.1_g00005.1, Sme2.5_01629.1_g00003.1, Sme2.5_00746.1_g00001.1, Sme2.5_00144.1_g00004.1, Sme2.5_06986.1_g00003.1, Sme2.5_05695.1_g00005.1, Sme2.5_00592.1_g00003.1, Sme2.5_01024.1_g00001.1, Sme2.5_01660.1_g00003.1, Sme2.5_12510.1_g00002.1, Sme2.5_00600.1_g00007.1, Sme2.5_06585.1_g00003.1, Sme2.5_02086.1_g00005.1, Sme2.5_04235.1_g00009.1, Sme2.5_01174.1_g00002.1, Sme2.5_07230.1_g00005.1, Sme2.5_01663.1_g00009.1, Sme2.5_00521.1_g00002.1, Sme2.5_09249.1_g00001.1, Sme2.5_13530.1_g00001.1, Sme2.5_01545.1_g00016.1, Sme2.5_05338.1_g00001.1, Sme2.5_00756.1_g00010.1,
Sme2.5_01076.1_g00008.1, Sme2.5_02167.1_g00006.1, Sme2.5_02888.1_g00007.1, Sme2.5_02846.1_g00007.1, Sme2.5_04141.1_g00004.1, Sme2.5_11747.1_g00003.1, Sme2.5_00126.1_g00023.1, Sme2.5_07730.1_g00003.1, Sme2.5_13803.1_g00002.1, Sme2.5_04638.1_g00008.1, Sme2.5_00327.1_g00011.1, Sme2.5_30656.1_g00001.1, Sme2.5_00112.1_g00029.1, Sme2.5_24796.1_g00001.1, Sme2.5_02195.1_g00007.1, Sme2.5_07927.1_g00004.1, Sme2.5_00266.1_g00002.1, Sme2.5_00283.1_g00005.1, Sme2.5_08464.1_g00001.1, Sme2.5_01073.1_g00012.1, Sme2.5_02039.1_g00002.1, Sme2.5_00013.1_g00005.1, Sme2.5_05978.1_g00003.1, Sme2.5_02391.1_g00007.1, Sme2.5_02523.1_g00001.1,
Sme2.5_05317.1_g00003.1, Sme2.5_09499.1_g00007.1, Sme2.5_00153.1_g00006.1, Sme2.5_01518.1_g00006.1, Sme2.5_07551.1_g00003.1, Sme2.5_04429.1_g00001.1, Sme2.5_19257.1_g00001.1, Sme2.5_13032.1_g00002.1, Sme2.5_00153.1_g00012.1, Sme2.5_01697.1_g00002.1, Sme2.5_04079.1_g00005.1, Sme2.5_08866.1_g00002.1, Sme2.5_08161.1_g00002.1, Sme2.5_08134.1_g00004.1, Sme2.5_08822.1_g00001.1, Sme2.5_00125.1_g00007.1, Sme2.5_08377.1_g00005.1, Sme2.5_00027.1_g00013.1, Sme2.5_00166.1_g00032.1, Sme2.5_01518.1_g00014.1, Sme2.5_00673.1_g00006.1, Sme2.5_02452.1_g00006.1, Sme2.5_00310.1_g00010.1, Sme2.5_04413.1_g00010.1, Sme2.5_15149.1_g00002.1,
Sme2.5_00073.1_g00012.1, Sme2.5_02658.1_g00010.1, Sme2.5_00670.1_g00010.1, Sme2.5_07151.1_g00001.1, Sme2.5_07878.1_g00003.1, Sme2.5_01565.1_g00004.1, Sme2.5_06063.1_g00004.1, Sme2.5_17642.1_g00001.1, Sme2.5_06854.1_g00001.1, Sme2.5_00189.1_g00015.1, Sme2.5_04221.1_g00002.1, Sme2.5_00371.1_g00013.1, Sme2.5_00390.1_g00012.1, Sme2.5_02413.1_g00004.1, Sme2.5_01760.1_g00002.1, Sme2.5_01700.1_g00005.1, Sme2.5_05273.1_g00011.1, Sme2.5_01015.1_g00003.1, Sme2.5_01652.1_g00009.1, Sme2.5_03463.1_g00008.1, Sme2.5_06883.1_g00003.1, Sme2.5_05415.1_g00002.1, Sme2.5_02536.1_g00015.1, Sme2.5_04436.1_g00003.1, Sme2.5_02168.1_g00003.1,
Sme2.5_03469.1_g00002.1, Sme2.5_06485.1_g00003.1, Sme2.5_04824.1_g00003.1, Sme2.5_04431.1_g00005.1, Sme2.5_00502.1_g00003.1, Sme2.5_12258.1_g00001.1, Sme2.5_25131.1_g00001.1, Sme2.5_00240.1_g00002.1, Sme2.5_02998.1_g00005.1, Sme2.5_11773.1_g00002.1, Sme2.5_03585.1_g00003.1, Sme2.5_03412.1_g00002.1, Sme2.5_01185.1_g00007.1, Sme2.5_08381.1_g00001.1, Sme2.5_06937.1_g00002.1, Sme2.5_11022.1_g00002.1, Sme2.5_06246.1_g00003.1, Sme2.5_19044.1_g00001.1, Sme2.5_05736.1_g00005.1, Sme2.5_00131.1_g00006.1, Sme2.5_02007.1_g00006.1, Sme2.5_01282.1_g00007.1, Sme2.5_01835.1_g00015.1, Sme2.5_05806.1_g00002.1, Sme2.5_03913.1_g00003.1,
Sme2.5_05370.1_g00005.1, Sme2.5_02530.1_g00005.1, Sme2.5_15757.1_g00002.1, Sme2.5_04726.1_g00005.1, Sme2.5_03606.1_g00002.1, Sme2.5_07419.1_g00004.1, Sme2.5_19095.1_g00001.1, Sme2.5_00582.1_g00006.1, Sme2.5_01667.1_g00019.1, Sme2.5_14535.1_g00001.1, Sme2.5_01396.1_g00013.1, Sme2.5_02749.1_g00006.1, Sme2.5_05021.1_g00004.1, Sme2.5_03415.1_g00009.1, Sme2.5_01597.1_g00015.1, Sme2.5_00258.1_g00002.1, Sme2.5_12580.1_g00002.1, Sme2.5_00341.1_g00011.1, Sme2.5_02090.1_g00001.1, Sme2.5_04223.1_g00001.1, Sme2.5_06715.1_g00004.1, Sme2.5_02791.1_g00001.1, Sme2.5_02653.1_g00006.1, Sme2.5_00219.1_g00010.1, Sme2.5_02217.1_g00008.1,
Sme2.5_05230.1_g00004.1, Sme2.5_01130.1_g00005.1, Sme2.5_03461.1_g00004.1, Sme2.5_00006.1_g00047.1, Sme2.5_03142.1_g00001.1, Sme2.5_05104.1_g00002.1, Sme2.5_29548.1_g00001.1, Sme2.5_05404.1_g00002.1, Sme2.5_02086.1_g00003.1, Sme2.5_00671.1_g00012.1, Sme2.5_01301.1_g00011.1, Sme2.5_01805.1_g00004.1, Sme2.5_03390.1_g00002.1, Sme2.5_01450.1_g00009.1, Sme2.5_06905.1_g00001.1, Sme2.5_00549.1_g00002.1, Sme2.5_02954.1_g00004.1, Sme2.5_00135.1_g00021.1, Sme2.5_07524.1_g00002.1, Sme2.5_06662.1_g00001.1, Sme2.5_04386.1_g00004.1, Sme2.5_00888.1_g00002.1, Sme2.5_02447.1_g00002.1, Sme2.5_12162.1_g00001.1, Sme2.5_04919.1_g00001.1,
Sme2.5_10174.1_g00003.1, Sme2.5_04426.1_g00003.1, Sme2.5_09007.1_g00003.1, Sme2.5_01738.1_g00004.1, Sme2.5_03547.1_g00002.1, Sme2.5_00146.1_g00003.1, Sme2.5_01660.1_g00012.1, Sme2.5_09921.1_g00002.1, Sme2.5_05611.1_g00004.1, Sme2.5_07384.1_g00004.1, Sme2.5_11559.1_g00002.1, Sme2.5_00102.1_g00019.1, Sme2.5_04707.1_g00005.1, Sme2.5_00960.1_g00003.1, Sme2.5_01853.1_g00004.1, Sme2.5_01613.1_g00002.1, Sme2.5_01840.1_g00002.1, Sme2.5_00002.1_g00011.1, Sme2.5_29563.1_g00001.1, Sme2.5_08474.1_g00004.1, Sme2.5_02068.1_g00001.1, Sme2.5_01574.1_g00013.1, Sme2.5_00232.1_g00019.1, Sme2.5_01947.1_g00006.1, Sme2.5_02503.1_g00004.1,
Sme2.5_02991.1_g00005.1, Sme2.5_08924.1_g00006.1, Sme2.5_00914.1_g00005.1, Sme2.5_01022.1_g00005.1, Sme2.5_02933.1_g00005.1, Sme2.5_00278.1_g00005.1, Sme2.5_03452.1_g00007.1, Sme2.5_00097.1_g00023.1, Sme2.5_00480.1_g00005.1, Sme2.5_19155.1_g00001.1, Sme2.5_03940.1_g00002.1, Sme2.5_04733.1_g00005.1, Sme2.5_03073.1_g00003.1, Sme2.5_03032.1_g00004.1, Sme2.5_00421.1_g00016.1, Sme2.5_19144.1_g00001.1, Sme2.5_03785.1_g00005.1, Sme2.5_15024.1_g00002.1, Sme2.5_03193.1_g00002.1, Sme2.5_01811.1_g00002.1, Sme2.5_03827.1_g00004.1, Sme2.5_09649.1_g00001.1, Sme2.5_02657.1_g00001.1, Sme2.5_02561.1_g00001.1, Sme2.5_00293.1_g00007.1,
Sme2.5_05783.1_g00004.1, Sme2.5_11741.1_g00001.1, Sme2.5_00146.1_g00022.1, Sme2.5_11206.1_g00001.1, Sme2.5_12455.1_g00003.1, Sme2.5_10043.1_g00002.1, Sme2.5_04280.1_g00004.1, Sme2.5_00132.1_g00015.1, Sme2.5_01911.1_g00003.1, Sme2.5_16201.1_g00001.1, Sme2.5_06321.1_g00004.1, Sme2.5_05197.1_g00004.1, Sme2.5_08756.1_g00003.1, Sme2.5_02718.1_g00007.1, Sme2.5_04124.1_g00010.1, Sme2.5_03248.1_g00001.1, Sme2.5_06455.1_g00002.1, Sme2.5_00866.1_g00017.1, Sme2.5_03367.1_g00010.1, Sme2.5_01804.1_g00004.1, Sme2.5_01767.1_g00001.1, Sme2.5_03245.1_g00003.1, Sme2.5_01256.1_g00003.1, Sme2.5_05264.1_g00001.1, Sme2.5_00197.1_g00002.1,
Sme2.5_09244.1_g00002.1, Sme2.5_08356.1_g00002.1, Sme2.5_00326.1_g00013.1, Sme2.5_00310.1_g00011.1, Sme2.5_31815.1_g00001.1, Sme2.5_01084.1_g00012.1, Sme2.5_03895.1_g00003.1, Sme2.5_03992.1_g00006.1, Sme2.5_01236.1_g00010.1, Sme2.5_00569.1_g00015.1, Sme2.5_02344.1_g00007.1, Sme2.5_07504.1_g00003.1, Sme2.5_20858.1_g00002.1, Sme2.5_06377.1_g00004.1, Sme2.5_00545.1_g00006.1, Sme2.5_05350.1_g00006.1, Sme2.5_02031.1_g00007.1, Sme2.5_03671.1_g00009.1, Sme2.5_03105.1_g00007.1, Sme2.5_07104.1_g00002.1, Sme2.5_03327.1_g00002.1, Sme2.5_07858.1_g00003.1, Sme2.5_00138.1_g00021.1, Sme2.5_05834.1_g00001.1, Sme2.5_08214.1_g00002.1,
Sme2.5_03323.1_g00006.1, Sme2.5_00192.1_g00007.1, Sme2.5_01265.1_g00003.1, Sme2.5_00762.1_g00002.1, Sme2.5_00517.1_g00010.1, Sme2.5_10810.1_g00001.1, Sme2.5_06673.1_g00001.1, Sme2.5_08895.1_g00001.1, Sme2.5_01407.1_g00004.1, Sme2.5_04522.1_g00004.1, Sme2.5_12436.1_g00001.1, Sme2.5_23631.1_g00001.1, Sme2.5_11379.1_g00004.1, Sme2.5_02166.1_g00006.1, Sme2.5_02310.1_g00002.1, Sme2.5_02321.1_g00005.1, Sme2.5_01024.1_g00002.1, Sme2.5_24493.1_g00001.1, Sme2.5_02531.1_g00003.1, Sme2.5_06222.1_g00004.1, Sme2.5_00489.1_g00011.1, Sme2.5_08229.1_g00001.1, Sme2.5_01673.1_g00004.1, Sme2.5_06847.1_g00002.1, Sme2.5_00182.1_g00011.1,
Sme2.5_02078.1_g00010.1, Sme2.5_02377.1_g00009.1, Sme2.5_01889.1_g00006.1, Sme2.5_01120.1_g00015.1, Sme2.5_05288.1_g00002.1, Sme2.5_15075.1_g00002.1, Sme2.5_03245.1_g00001.1, Sme2.5_03936.1_g00012.1, Sme2.5_17285.1_g00001.1, Sme2.5_00329.1_g00015.1, Sme2.5_01177.1_g00008.1, Sme2.5_09386.1_g00002.1, Sme2.5_03933.1_g00001.1, Sme2.5_03697.1_g00006.1, Sme2.5_00095.1_g00008.1, Sme2.5_04618.1_g00002.1, Sme2.5_04411.1_g00008.1, Sme2.5_26098.1_g00001.1, Sme2.5_00947.1_g00010.1, Sme2.5_02624.1_g00002.1, Sme2.5_05143.1_g00003.1, Sme2.5_00260.1_g00012.1, Sme2.5_02876.1_g00008.1, Sme2.5_01264.1_g00005.1, Sme2.5_10680.1_g00002.1,
Sme2.5_01124.1_g00004.1, Sme2.5_01210.1_g00011.1, Sme2.5_14226.1_g00003.1, Sme2.5_00407.1_g00020.1, Sme2.5_08241.1_g00004.1, Sme2.5_01985.1_g00006.1, Sme2.5_00693.1_g00008.1, Sme2.5_01236.1_g00011.1, Sme2.5_04411.1_g00009.1, Sme2.5_00908.1_g00005.1, Sme2.5_06644.1_g00003.1, Sme2.5_09973.1_g00001.1, Sme2.5_09070.1_g00003.1, Sme2.5_01342.1_g00007.1, Sme2.5_00563.1_g00022.1, Sme2.5_00597.1_g00011.1, Sme2.5_00622.1_g00008.1, Sme2.5_00211.1_g00016.1, Sme2.5_07913.1_g00002.1, Sme2.5_03765.1_g00004.1, Sme2.5_02691.1_g00005.1, Sme2.5_01108.1_g00006.1, Sme2.5_04794.1_g00007.1, Sme2.5_10369.1_g00002.1, Sme2.5_00602.1_g00009.1,
Sme2.5_08844.1_g00001.1, Sme2.5_03722.1_g00009.1, Sme2.5_01188.1_g00003.1, Sme2.5_01798.1_g00005.1, Sme2.5_10352.1_g00001.1, Sme2.5_02249.1_g00010.1, Sme2.5_01913.1_g00006.1, Sme2.5_01927.1_g00004.1, Sme2.5_08492.1_g00002.1, Sme2.5_00013.1_g00029.1, Sme2.5_05311.1_g00003.1, Sme2.5_01472.1_g00008.1, Sme2.5_03651.1_g00002.1, Sme2.5_01695.1_g00006.1, Sme2.5_00065.1_g00013.1, Sme2.5_04788.1_g00003.1, Sme2.5_12262.1_g00003.1, Sme2.5_00173.1_g00007.1, Sme2.5_01574.1_g00002.1, Sme2.5_13905.1_g00001.1, Sme2.5_12202.1_g00002.1, Sme2.5_00605.1_g00002.1, Sme2.5_01489.1_g00003.1, Sme2.5_00221.1_g00013.1, Sme2.5_00334.1_g00009.1,
Sme2.5_00198.1_g00003.1, Sme2.5_05247.1_g00005.1, Sme2.5_08945.1_g00001.1, Sme2.5_00085.1_g00036.1, Sme2.5_00690.1_g00005.1, Sme2.5_26316.1_g00001.1, Sme2.5_02515.1_g00007.1, Sme2.5_00011.1_g00010.1, Sme2.5_00723.1_g00012.1, Sme2.5_11666.1_g00003.1, Sme2.5_00382.1_g00011.1, Sme2.5_01825.1_g00007.1, Sme2.5_03546.1_g00005.1, Sme2.5_00859.1_g00005.1, Sme2.5_06780.1_g00001.1, Sme2.5_03266.1_g00004.1, Sme2.5_00108.1_g00012.1, Sme2.5_07553.1_g00001.1, Sme2.5_05104.1_g00001.1, Sme2.5_01255.1_g00004.1, Sme2.5_03284.1_g00005.1, Sme2.5_00629.1_g00013.1, Sme2.5_00122.1_g00016.1, Sme2.5_11468.1_g00005.1, Sme2.5_09210.1_g00001.1,
Sme2.5_00778.1_g00006.1, Sme2.5_08948.1_g00001.1, Sme2.5_00190.1_g00005.1, Sme2.5_01640.1_g00007.1, Sme2.5_00989.1_g00009.1, Sme2.5_06055.1_g00002.1, Sme2.5_14190.1_g00001.1, Sme2.5_02981.1_g00003.1, Sme2.5_10153.1_g00002.1, Sme2.5_00426.1_g00005.1, Sme2.5_07171.1_g00006.1, Sme2.5_11298.1_g00002.1, Sme2.5_02465.1_g00001.1, Sme2.5_01537.1_g00004.1, Sme2.5_00038.1_g00014.1, Sme2.5_00040.1_g00009.1, Sme2.5_02889.1_g00003.1, Sme2.5_00776.1_g00011.1, Sme2.5_00460.1_g00015.1, Sme2.5_12083.1_g00001.1, Sme2.5_03564.1_g00005.1, Sme2.5_05267.1_g00004.1, Sme2.5_01247.1_g00009.1, Sme2.5_04735.1_g00004.1, Sme2.5_03925.1_g00004.1,
Sme2.5_00353.1_g00001.1, Sme2.5_06967.1_g00001.1, Sme2.5_00299.1_g00016.1, Sme2.5_03487.1_g00001.1, Sme2.5_05494.1_g00005.1, Sme2.5_00373.1_g00012.1, Sme2.5_04928.1_g00003.1, Sme2.5_07411.1_g00003.1, Sme2.5_01902.1_g00004.1, Sme2.5_05385.1_g00003.1, Sme2.5_00672.1_g00004.1, Sme2.5_06817.1_g00001.1, Sme2.5_02338.1_g00004.1, Sme2.5_02950.1_g00008.1, Sme2.5_06546.1_g00003.1, Sme2.5_05728.1_g00001.1, Sme2.5_06519.1_g00001.1, Sme2.5_00494.1_g00001.1, Sme2.5_26519.1_g00001.1, Sme2.5_18025.1_g00001.1, Sme2.5_01730.1_g00001.1, Sme2.5_10393.1_g00002.1, Sme2.5_05105.1_g00002.1, Sme2.5_01218.1_g00008.1, Sme2.5_05274.1_g00001.1,
Sme2.5_01158.1_g00022.1, Sme2.5_04489.1_g00004.1, Sme2.5_00754.1_g00004.1, Sme2.5_13577.1_g00002.1, Sme2.5_04493.1_g00007.1, Sme2.5_04890.1_g00005.1, Sme2.5_06171.1_g00005.1, Sme2.5_00409.1_g00004.1, Sme2.5_07132.1_g00003.1, Sme2.5_06067.1_g00003.1, Sme2.5_02129.1_g00011.1, Sme2.5_01512.1_g00013.1, Sme2.5_00409.1_g00008.1, Sme2.5_03476.1_g00002.1, Sme2.5_07621.1_g00004.1, Sme2.5_02799.1_g00006.1, Sme2.5_01003.1_g00007.1, Sme2.5_06981.1_g00002.1, Sme2.5_01831.1_g00004.1, Sme2.5_01175.1_g00012.1, Sme2.5_01693.1_g00007.1, Sme2.5_01517.1_g00005.1, Sme2.5_00811.1_g00001.1, Sme2.5_22515.1_g00001.1, Sme2.5_06708.1_g00003.1,
Sme2.5_02888.1_g00006.1, Sme2.5_01636.1_g00002.1, Sme2.5_02451.1_g00007.1, Sme2.5_04602.1_g00006.1, Sme2.5_14433.1_g00004.1, Sme2.5_02671.1_g00005.1, Sme2.5_00053.1_g00020.1, Sme2.5_10541.1_g00001.1, Sme2.5_03579.1_g00005.1, Sme2.5_01884.1_g00005.1, Sme2.5_02159.1_g00007.1, Sme2.5_09755.1_g00001.1, Sme2.5_03007.1_g00002.1, Sme2.5_04025.1_g00006.1, Sme2.5_10808.1_g00004.1, Sme2.5_16899.1_g00001.1, Sme2.5_02428.1_g00005.1, Sme2.5_07419.1_g00005.1, Sme2.5_00119.1_g00014.1, Sme2.5_05881.1_g00003.1, Sme2.5_02418.1_g00007.1, Sme2.5_01296.1_g00002.1, Sme2.5_00703.1_g00013.1, Sme2.5_03263.1_g00003.1, Sme2.5_17738.1_g00001.1,
Sme2.5_02477.1_g00009.1, Sme2.5_09878.1_g00002.1, Sme2.5_04621.1_g00001.1, Sme2.5_12030.1_g00002.1, Sme2.5_01199.1_g00008.1, Sme2.5_03704.1_g00005.1, Sme2.5_01472.1_g00004.1, Sme2.5_05415.1_g00003.1, Sme2.5_00452.1_g00003.1, Sme2.5_01232.1_g00003.1, Sme2.5_13045.1_g00001.1, Sme2.5_14159.1_g00002.1, Sme2.5_00687.1_g00012.1, Sme2.5_05141.1_g00005.1, Sme2.5_03915.1_g00004.1, Sme2.5_03182.1_g00005.1, Sme2.5_01547.1_g00005.1, Sme2.5_02349.1_g00004.1, Sme2.5_02265.1_g00006.1, Sme2.5_13774.1_g00001.1, Sme2.5_08525.1_g00001.1, Sme2.5_02015.1_g00013.1, Sme2.5_00352.1_g00006.1, Sme2.5_01295.1_g00007.1, Sme2.5_00093.1_g00009.1,
Sme2.5_05459.1_g00005.1, Sme2.5_00542.1_g00010.1, Sme2.5_07802.1_g00005.1, Sme2.5_23065.1_g00001.1, Sme2.5_00101.1_g00014.1, Sme2.5_11043.1_g00002.1, Sme2.5_08045.1_g00003.1, Sme2.5_04544.1_g00003.1, Sme2.5_27961.1_g00001.1, Sme2.5_09648.1_g00001.1, Sme2.5_06248.1_g00002.1, Sme2.5_03003.1_g00007.1, Sme2.5_04503.1_g00002.1, Sme2.5_10683.1_g00003.1, Sme2.5_03447.1_g00004.1, Sme2.5_00176.1_g00010.1, Sme2.5_00229.1_g00013.1, Sme2.5_03565.1_g00005.1, Sme2.5_02451.1_g00003.1, Sme2.5_06127.1_g00002.1, Sme2.5_05051.1_g00003.1, Sme2.5_01288.1_g00002.1, Sme2.5_10363.1_g00003.1, Sme2.5_08642.1_g00001.1, Sme2.5_03484.1_g00006.1,
Sme2.5_07081.1_g00005.1, Sme2.5_02639.1_g00005.1, Sme2.5_03163.1_g00002.1, Sme2.5_01658.1_g00014.1, Sme2.5_03648.1_g00004.1, Sme2.5_00884.1_g00001.1, Sme2.5_00011.1_g00022.1, Sme2.5_04008.1_g00002.1, Sme2.5_02443.1_g00001.1, Sme2.5_00781.1_g00005.1, Sme2.5_02436.1_g00003.1, Sme2.5_00790.1_g00012.1, Sme2.5_04434.1_g00001.1, Sme2.5_01291.1_g00005.1, Sme2.5_07916.1_g00004.1, Sme2.5_00271.1_g00014.1, Sme2.5_07247.1_g00001.1, Sme2.5_01597.1_g00005.1, Sme2.5_06994.1_g00001.1, Sme2.5_06619.1_g00008.1, Sme2.5_06120.1_g00004.1, Sme2.5_10361.1_g00001.1, Sme2.5_12079.1_g00002.1, Sme2.5_01282.1_g00005.1, Sme2.5_11642.1_g00002.1,
Sme2.5_02807.1_g00002.1, Sme2.5_05284.1_g00003.1, Sme2.5_00936.1_g00008.1, Sme2.5_00557.1_g00006.1, Sme2.5_00249.1_g00021.1, Sme2.5_05634.1_g00005.1, Sme2.5_02115.1_g00001.1, Sme2.5_00021.1_g00014.1, Sme2.5_04972.1_g00002.1, Sme2.5_03640.1_g00001.1, Sme2.5_00961.1_g00010.1, Sme2.5_02391.1_g00006.1, Sme2.5_13209.1_g00001.1, Sme2.5_01453.1_g00009.1, Sme2.5_00260.1_g00002.1, Sme2.5_02905.1_g00006.1, Sme2.5_09995.1_g00003.1, Sme2.5_03753.1_g00006.1, Sme2.5_00001.1_g00008.1, Sme2.5_06002.1_g00005.1, Sme2.5_00737.1_g00009.1, Sme2.5_00782.1_g00006.1, Sme2.5_09390.1_g00003.1, Sme2.5_02518.1_g00009.1, Sme2.5_01665.1_g00003.1,
Sme2.5_13834.1_g00002.1, Sme2.5_01678.1_g00005.1, Sme2.5_02789.1_g00001.1, Sme2.5_01219.1_g00011.1, Sme2.5_10311.1_g00002.1, Sme2.5_09362.1_g00002.1, Sme2.5_07006.1_g00004.1, Sme2.5_00389.1_g00006.1, Sme2.5_09533.1_g00002.1, Sme2.5_00307.1_g00004.1, Sme2.5_04029.1_g00001.1, Sme2.5_03238.1_g00005.1, Sme2.5_06630.1_g00004.1, Sme2.5_00081.1_g00011.1, Sme2.5_19420.1_g00001.1, Sme2.5_13378.1_g00001.1, Sme2.5_01701.1_g00001.1, Sme2.5_14822.1_g00004.1, Sme2.5_00550.1_g00014.1, Sme2.5_12774.1_g00002.1, Sme2.5_04252.1_g00002.1, Sme2.5_01343.1_g00008.1, Sme2.5_04709.1_g00010.1, Sme2.5_02932.1_g00006.1, Sme2.5_00508.1_g00001.1,
Sme2.5_07871.1_g00003.1, Sme2.5_01992.1_g00001.1, Sme2.5_01516.1_g00001.1, Sme2.5_06646.1_g00002.1, Sme2.5_04008.1_g00003.1, Sme2.5_10040.1_g00002.1, Sme2.5_00006.1_g00020.1, Sme2.5_06146.1_g00001.1, Sme2.5_00798.1_g00007.1, Sme2.5_00422.1_g00026.1, Sme2.5_09457.1_g00003.1, Sme2.5_02520.1_g00002.1, Sme2.5_05982.1_g00003.1, Sme2.5_00077.1_g00022.1, Sme2.5_07771.1_g00003.1, Sme2.5_00064.1_g00004.1, Sme2.5_01182.1_g00006.1, Sme2.5_02070.1_g00004.1, Sme2.5_02445.1_g00015.1, Sme2.5_00068.1_g00016.1, Sme2.5_03242.1_g00004.1, Sme2.5_13381.1_g00002.1, Sme2.5_00499.1_g00008.1, Sme2.5_00704.1_g00008.1, Sme2.5_01438.1_g00007.1,
Sme2.5_09906.1_g00002.1, Sme2.5_00018.1_g00017.1, Sme2.5_03058.1_g00001.1, Sme2.5_05112.1_g00006.1, Sme2.5_01625.1_g00010.1, Sme2.5_05863.1_g00003.1, Sme2.5_24328.1_g00001.1, Sme2.5_00687.1_g00014.1, Sme2.5_01967.1_g00002.1, Sme2.5_04258.1_g00004.1, Sme2.5_05744.1_g00003.1, Sme2.5_00726.1_g00008.1, Sme2.5_03850.1_g00001.1, Sme2.5_01548.1_g00010.1, Sme2.5_09112.1_g00002.1, Sme2.5_18548.1_g00001.1, Sme2.5_11389.1_g00006.1, Sme2.5_00468.1_g00011.1, Sme2.5_04413.1_g00007.1, Sme2.5_11088.1_g00001.1, Sme2.5_00258.1_g00004.1, Sme2.5_02877.1_g00001.1, Sme2.5_00848.1_g00012.1, Sme2.5_02136.1_g00006.1, Sme2.5_07222.1_g00001.1,
Sme2.5_18369.1_g00001.1, Sme2.5_00142.1_g00004.1, Sme2.5_06307.1_g00006.1, Sme2.5_00419.1_g00006.1, Sme2.5_07123.1_g00003.1, Sme2.5_03507.1_g00004.1, Sme2.5_01847.1_g00003.1, Sme2.5_06263.1_g00003.1, Sme2.5_02859.1_g00003.1, Sme2.5_04451.1_g00003.1, Sme2.5_00025.1_g00002.1, Sme2.5_00038.1_g00021.1, Sme2.5_13273.1_g00002.1, Sme2.5_20905.1_g00001.1, Sme2.5_15882.1_g00002.1, Sme2.5_06588.1_g00003.1, Sme2.5_02261.1_g00004.1, Sme2.5_03834.1_g00004.1, Sme2.5_27537.1_g00002.1, Sme2.5_00153.1_g00007.1, Sme2.5_09469.1_g00004.1, Sme2.5_00729.1_g00016.1, Sme2.5_08993.1_g00004.1, Sme2.5_15858.1_g00001.1, Sme2.5_00611.1_g00010.1,
Sme2.5_00077.1_g00021.1, Sme2.5_02738.1_g00006.1, Sme2.5_03759.1_g00001.1, Sme2.5_05221.1_g00006.1, Sme2.5_00147.1_g00010.1, Sme2.5_02807.1_g00005.1, Sme2.5_03047.1_g00006.1, Sme2.5_02211.1_g00004.1, Sme2.5_09971.1_g00001.1, Sme2.5_01775.1_g00004.1, Sme2.5_03308.1_g00001.1, Sme2.5_05332.1_g00006.1, Sme2.5_03747.1_g00001.1, Sme2.5_05271.1_g00003.1, Sme2.5_04124.1_g00006.1, Sme2.5_07649.1_g00005.1, Sme2.5_04289.1_g00006.1, Sme2.5_00940.1_g00001.1, Sme2.5_00316.1_g00009.1, Sme2.5_07892.1_g00001.1, Sme2.5_08071.1_g00001.1, Sme2.5_00044.1_g00020.1, Sme2.5_05543.1_g00004.1, Sme2.5_11596.1_g00002.1, Sme2.5_07698.1_g00003.1,
Sme2.5_00892.1_g00011.1, Sme2.5_00586.1_g00010.1, Sme2.5_01181.1_g00003.1, Sme2.5_02320.1_g00004.1, Sme2.5_05145.1_g00004.1, Sme2.5_08795.1_g00001.1, Sme2.5_00623.1_g00014.1, Sme2.5_03999.1_g00001.1, Sme2.5_00362.1_g00006.1, Sme2.5_09445.1_g00003.1, Sme2.5_03351.1_g00002.1, Sme2.5_10402.1_g00003.1, Sme2.5_02081.1_g00014.1, Sme2.5_02686.1_g00004.1, Sme2.5_05362.1_g00002.1, Sme2.5_08667.1_g00001.1, Sme2.5_00735.1_g00017.1, Sme2.5_15362.1_g00001.1, Sme2.5_02129.1_g00010.1, Sme2.5_05838.1_g00006.1, Sme2.5_00178.1_g00018.1, Sme2.5_09191.1_g00001.1, Sme2.5_12983.1_g00002.1, Sme2.5_12354.1_g00002.1, Sme2.5_02585.1_g00009.1,
Sme2.5_08193.1_g00006.1, Sme2.5_02637.1_g00004.1, Sme2.5_04160.1_g00003.1, Sme2.5_03941.1_g00005.1, Sme2.5_09420.1_g00001.1, Sme2.5_01108.1_g00003.1, Sme2.5_15193.1_g00001.1, Sme2.5_00345.1_g00017.1, Sme2.5_02935.1_g00001.1, Sme2.5_04122.1_g00001.1, Sme2.5_09770.1_g00001.1, Sme2.5_05211.1_g00001.1, Sme2.5_00332.1_g00011.1, Sme2.5_11526.1_g00001.1, Sme2.5_02502.1_g00007.1, Sme2.5_01839.1_g00003.1, Sme2.5_07526.1_g00003.1, Sme2.5_05926.1_g00003.1, Sme2.5_00029.1_g00002.1, Sme2.5_25962.1_g00001.1, Sme2.5_07638.1_g00002.1, Sme2.5_12669.1_g00003.1, Sme2.5_03158.1_g00003.1, Sme2.5_02809.1_g00013.1, Sme2.5_03825.1_g00011.1,
Sme2.5_05435.1_g00005.1, Sme2.5_17738.1_g00002.1, Sme2.5_02620.1_g00006.1, Sme2.5_19341.1_g00001.1, Sme2.5_00135.1_g00004.1, Sme2.5_02792.1_g00001.1, Sme2.5_13716.1_g00001.1, Sme2.5_19482.1_g00001.1, Sme2.5_01715.1_g00003.1, Sme2.5_05394.1_g00004.1, Sme2.5_05308.1_g00004.1, Sme2.5_02517.1_g00007.1, Sme2.5_03817.1_g00007.1, Sme2.5_09327.1_g00003.1, Sme2.5_00732.1_g00016.1, Sme2.5_18411.1_g00001.1, Sme2.5_11885.1_g00001.1, Sme2.5_01596.1_g00013.1

Regulon: Sme2.5_01455.1_g00006.1 targets
